Organism: Phyllostachys edulis

Inferred computationally, by protein orthology, from the curated rice pathway; names of forms and residue numbers follow that pathway's proteins.

Steps:

Step 1. Auxin efflux transport (plasma membrane)
Equation: IAA(-) [cytosol] → IAA(-) [periplasmic space]
Catalysed by: Homologues of PIN1d [plasma membrane], auxin efflux transmembrane transporter activity
Where:
  IAA(-) = indole-3-acetate
  Homologues of PIN1d = any of PH01000717G0260, PH01000498G0530, PH01000484G0740, PH01000051G0950, PH01000065G0400

Members (5): PH01000051G0950, PH01000065G0400, PH01000484G0740, PH01000498G0530, PH01000717G0260

These steps make up the pathway: Polar auxin transport
Plant Reactome R-PED-8858053; GO: auxin polar transport (GO:0009926)

Parent pathway: Auxin transport; Root gravitropism